Reactions specific to the complex N-glycan synthesis pathway

Organism: Sus scrofa
Source: Reactome R-SSC-975578

Inferred computationally, by protein orthology, from the curated human pathway; names of forms and residue numbers follow that pathway's proteins.

Part of: N-glycan antennae elongation in the medial/trans-Golgi

Steps, following the curated links (steps without a link are placed after those that make their inputs):

Reaction 1: Trimming of mannoses on the alpha1,6 arm by MAN2A1
Equation: (GlcNAc)3 (Man)5 (Asn)1 => 2 Man + (GlcNAc)3 (Man)3 (Asn)1
Location: Golgi lumen
Catalyst: MAN2:Zn2+ [Golgi membrane], mannosyl-oligosaccharide 1,3-1,6-alpha-mannosidase activity (EC 3.2.1.114)
Where:
  (GlcNAc)3 (Man)5 (Asn)1 = N(4)-{beta-D-GlcNAc-(1->2)-alpha-D-Man-(1->3)-[alpha-D-Man-(1->3)-[alpha-D-Man-(1->6)]-alpha-D-Man-(1->6)]-beta-D-Man-(1->4)-beta-D-GlcNAc-(1->4)-beta-D-GlcNAc}-Asn residue
  Man = D-mannopyranose
  (GlcNAc)3 (Man)3 (Asn)1 = N(4)-{beta-D-GlcNAc-(1->2)-alpha-D-Man-(1->3)-[alpha-D-Man-(1->6)]-beta-D-Man-(1->4)-beta-D-GlcNAc-(1->4)-beta-D-GlcNAc}-Asn residue
  MAN2:Zn2+ = any of MAN2A1:Zn2+, MAN2A2:Zn2+
  MAN2A1:Zn2+ = complex of MAN2A1, Zn2+
  MAN2A2:Zn2+ = complex of MAN2A2, Zn2+
PMID: 8524845, 16754854, 17466984
Followed by: step 2

Reaction 2: Addition of a GlcNAc on the alpha 1,4 branch by MGAT2
Equation: (GlcNAc)3 (Man)3 (Asn)1 + UDP-GlcNAc => UDP + (GlcNAc)4 (Man)3 (Asn)1
Location: Golgi lumen
Catalyst: MGAT2 [Golgi membrane], alpha-1,6-mannosylglycoprotein 2-beta-N-acetylglucosaminyltransferase activity (EC 2.4.1.143)
Where:
  UDP-GlcNAc = UDP-N-acetyl-alpha-D-glucosamine(2-)
  (GlcNAc)4 (Man)3 (Asn)1 = N(4)-{beta-D-GlcNAc-(1->2)-alpha-D-Man-(1->3)-[beta-D-GlcNAc-(1->2)-alpha-D-Man-(1->6)]-beta-D-Man-(1->4)-beta-D-GlcNAcl-(1->4)-beta-D-GlcNAc}-Asn residue
PMID: 7635144, 8808595, 12417412

Reaction 3: FUT8 transfers fucosyl group from GDP-Fuc to GlcNAc of NGP
Equation: GDP-Fuc + NGP => GDP + NGP:1,6-GlcNAc
Location: Golgi lumen
Catalyst: FUT8 [Golgi membrane], glycoprotein 6-alpha-L-fucosyltransferase activity (EC 2.4.1.68)
Where:
  GDP-Fuc = GDP-beta-L-fucose(2-)
  NGP = N-glycan
PMID: 10343104, 10814706, 9949196
Follows, from another pathway: SLC35C1 transports GDP-Fuc from cytosol to Golgi lumen (in GDP-fucose biosynthesis)
Followed by: step 4

Reaction 4: FUCA1 hydrolyses NGP:1,6-GlcNAc
Equation: NGP:1,6-GlcNAc + H2O => L-fucose + NGP
Location: lysosomal lumen
Catalyst: FUCA1 tetramer, alpha-L-fucosidase activity (EC 3.2.1.51)
Where:
  L-fucose = L-fucopyranose
  FUCA1 tetramer = complex of 4 FUCA1
PMID: 17175120, 10094192

Reaction 5: CHST10 transfers SO4(2-) from PAPS to GlcA-LacN on NCAM1
Equation: HNK1 carbohydrate + PAPS => S-HNK1 carbohydrate + PAP
Location: Golgi lumen
Catalyst: CHST10 [Golgi membrane], HNK-1 sulfotransferase activity (EC 2.8.2)
Where:
  HNK1 carbohydrate = beta-D-glucopyranuronosyl-(1->3)-beta-D-galactopyranosyl-(1->4)-2-acetamido-2-deoxy-beta-D-glucopyranose(1-)
  PAPS = 3'-phosphonato-5'-adenylyl sulfate(4-)
  S-HNK1 carbohydrate = 3-O-sulfo-beta-D-glucuronosyl-(1->3)-beta-D-galactosyl-(1->4)-beta-D-glucosaminyl group
  PAP = adenosine 3',5'-bismonophosphate(4-)
PMID: 10464296, 9478973

Reaction 6: FUT3 transfers L-fucose to Gal1,3GlcNAc
Equation: GDP-Fuc + Gal1,3GlcNAc group => GDP + Gal1,3Fuc1,4GlcNAc group
Location: Golgi lumen
Catalyst: LOC100513844(1-361) [Golgi membrane], 3-galactosyl-N-acetylglucosaminide 4-alpha-L-fucosyltransferase activity (EC 2.4.1.65)
Where:
  Gal1,3GlcNAc group = beta-D-galactosyl-(1->3)-N-acetyl-D-glucosaminyl group
  Gal1,3Fuc1,4GlcNAc group = beta-D-galactosyl-(1->3)-[alpha-L-fucosyl-(1->4)]-N-acetyl-D-glucosaminyl group
PMID: 7650030
Follows, from another pathway: SLC35C1 transports GDP-Fuc from cytosol to Golgi lumen (in GDP-fucose biosynthesis)

Reaction 7: CHST8 transfers SO4(2-) from PAPS to glyco-Lutropin
Equation: glyco-Lutropin + PAPS => S-glyco-Lutropin + PAP
Location: Golgi lumen
Catalyst: CHST8 [Golgi membrane], dermatan 4-sulfotransferase activity (EC 2.8.2.35)
Where:
  glyco-Lutropin = complex of CGA {glycosylated residue at 76, glycosylated residue at 102}, LHB(21-141) {glycosylated residue at 50}
  S-glyco-Lutropin = complex of S-glyco-CGA, S-glyco-LHB
  S-glyco-CGA: with glycosylated residue at 76, glycosylated residue at 102
  S-glyco-LHB: with glycosylated residue at 50
PMID: 18431515, 10988300, 11445554
Follows, from another pathway: Luteinizing hormone is a heterodimer (in Glycoprotein hormones)

Members (10): CGA, CHST10, CHST8, FUCA1, FUT8, LHB, LOC100513844, MAN2A1, MAN2A2, MGAT2